A KEGG organism pathway
Organism: Rhodoluna sp. KAS3 (Prokaryotes > Bacteria > Actinomycetota > Rhodoluna)
Genes are placed on KEGG's reference pathway by orthology. The organism may not use every step.
Only part of this genome's gene assignments is listed here.

[Genes]
RKAS3_r00010: 16S ribosomal RNA [K01977]
rplA (RKAS3_11050): large subunit ribosomal protein L1 [K02863]
rplJ (RKAS3_10930): large subunit ribosomal protein L10 [K02864]
rplK (RKAS3_11060): large subunit ribosomal protein L11 [K02867]
rplN (RKAS3_01560): large subunit ribosomal protein L14 [K02874]
rplP (RKAS3_01530): large subunit ribosomal protein L16 [K02878]
rplQ (RKAS3_01730): large subunit ribosomal protein L17 [K02879]
rplR (RKAS3_01610): large subunit ribosomal protein L18 [K02881]
rplT (RKAS3_04460): large subunit ribosomal protein L20 [K02887]
rplU (RKAS3_07640): large subunit ribosomal protein L21 [K02888]
rplV (RKAS3_01510): large subunit ribosomal protein L22 [K02890]
rplW (RKAS3_01480): large subunit ribosomal protein L23 [K02892]
rplX (RKAS3_01570): large subunit ribosomal protein L24 [K02895]
rplY (RKAS3_09550): large subunit ribosomal protein L25 [K02897]
rpmA (RKAS3_07630): large subunit ribosomal protein L27 [K02899]
rpmB (RKAS3_12820): large subunit ribosomal protein L28 [K02902]
rplC (RKAS3_01460): large subunit ribosomal protein L3 [K02906]
rpmD (RKAS3_01630): large subunit ribosomal protein L30 [K02907]
rpmE2-2 (RKAS3_05510): large subunit ribosomal protein L31 [K02909]
rpmG (RKAS3_12810): large subunit ribosomal protein L33 [K02913]
rpmH (RKAS3_13160): large subunit ribosomal protein L34 [K02914]
rpmI (RKAS3_04450): large subunit ribosomal protein L35 [K02916]
rpmJ1 (RKAS3_01690): large subunit ribosomal protein L36 [K02919]
rplE (RKAS3_01580): large subunit ribosomal protein L5 [K02931]
rplL (RKAS3_10920): large subunit ribosomal protein L7/L12 [K02935]
rplI (RKAS3_12960): large subunit ribosomal protein L9 [K02939]
rpsA (RKAS3_05860): small subunit ribosomal protein S1 [K02945]
rpsK (RKAS3_01710): small subunit ribosomal protein S11 [K02948]
rpsL (RKAS3_01400): small subunit ribosomal protein S12 [K02950]
rpsM (RKAS3_01700): small subunit ribosomal protein S13 [K02952]
rpsN (RKAS3_12800): small subunit ribosomal protein S14 [K02954]
rpsO (RKAS3_04140): small subunit ribosomal protein S15 [K02956]
rpsQ (RKAS3_01550): small subunit ribosomal protein S17 [K02961]
rpsR (RKAS3_12970): small subunit ribosomal protein S18 [K02963]
rpsS (RKAS3_01500): small subunit ribosomal protein S19 [K02965]
rpsB (RKAS3_08260): small subunit ribosomal protein S2 [K02967]
rpsT (RKAS3_07330): 30S ribosomal protein S20 [K02968]
rpsC (RKAS3_01520): small subunit ribosomal protein S3 [K02982]
rpsD (RKAS3_06310): small subunit ribosomal protein S4 [K02986]
rpsE (RKAS3_01620): small subunit ribosomal protein S5 [K02988]
RKAS3_12990: hypothetical protein [K02990]
rpsG (RKAS3_01410): small subunit ribosomal protein S7 [K02992]
rpsH (RKAS3_01590): small subunit ribosomal protein S8 [K02994]
rpsI (RKAS3_01760): small subunit ribosomal protein S9 [K02996]

The pathway described above: Ribosome - Rhodoluna sp. KAS3
KEGG pathway rhok03010
Class: Genetic Information Processing > Translation
